D-ribose degradation in Nocardiopsis alborubida

Class: Carbohydrate metabolism. Proteins placed by automatic annotation (unreviewed entries).

Sub-pathway: D-ribose 5-phosphate from beta-D-ribopyranose
Step 2 of 2: ribokinase (EC 2.7.1.15). Genes: rbsK (HGB44_02010, A0A7X6M967)
  D-ribose + ATP = D-ribose 5-phosphate + ADP + H(+) [RHEA:13697]
